7-cyano-7-deazaguanine biosynthesis in Acinetobacter qingfengensis

Class: Purine metabolism. Proteins placed by automatic annotation (unreviewed entries).

Member: 6-carboxytetrahydropterin synthase (EC 4.1.2.50). Genes: BJI46_13390 (A0A1E7R5S5)
  7,8-dihydroneopterin 3'-triphosphate + H2O = 6-carboxy-5,6,7,8-tetrahydropterin + triphosphate + acetaldehyde + 2 H(+) [RHEA:27966]
Member: 7-carboxy-7-deazaguanine synthase (EC 4.3.99.3). Genes: queE (BJI46_09930, A0A1E7RDP5)
  6-carboxy-5,6,7,8-tetrahydropterin + H(+) = 7-carboxy-7-carbaguanine + NH4(+) [RHEA:27974]
Member: 7-cyano-7-deazaguanine synthase (EC 6.3.4.20). Genes: queC (BJI46_09925, A0A1E7RDT1)
  7-carboxy-7-carbaguanine + NH4(+) + 2 ATP = 7-cyano-7-carbaguanine + 2 AMP + 2 diphosphate + 2 H(+) [RHEA:27982]
